AMP biosynthesis via de novo pathway in Hypocryptadius cinnamomeus

Class: Purine metabolism. Proteins placed by automatic annotation (unreviewed entries).

Sub-pathway: AMP from IMP
Step 1 of 2: adenylosuccinate synthase (EC 6.3.4.4). Genes: Adssl1a (HYPCIN_R05441, A0A7L2PKI6)
  IMP + L-aspartate + GTP = N(6)-(1,2-dicarboxyethyl)-AMP + GDP + phosphate + 2 H(+) [RHEA:15753]
Step 2 of 2: adenylosuccinate lyase (EC 4.3.2.2). Genes: Adsl (HYPCIN_R12331, A0A7L2Q6K4)
  N(6)-(1,2-dicarboxyethyl)-AMP = fumarate + AMP [RHEA:16853]
  (2S)-2-[5-amino-1-(5-phospho-beta-D-ribosyl)imidazole-4-carboxamido]succinate = 5-amino-1-(5-phospho-beta-D-ribosyl)imidazole-4-carboxamide + fumarate [RHEA:23920]
